Organism: Mus musculus (translated from human by orthology)

Regulation collected from pathway and interaction resources:
Phosphorylation at Ser25 by Cdk2 [HPRD, PhosphoSite, phosphoELM]
Phosphorylation at Thr28 by Cdk2 [HPRD, PhosphoSite, phosphoELM]
Phosphorylation at Ser948 by Atm [PhosphoSite]

Target: Pbrm1
Identifier: Q8BSQ9
Protein name: Protein polybromo-1